# Slc38a5
Organism: Rattus norvegicus (translated from human by orthology)
Evidence: text mining, prediction, high-throughput screens or automatic expansion of pathway diagrams; not curated as such by hand
Identifier: A2VCW5
Protein name: Sodium-coupled neutral amino acid transporter 5

Text-mined or predicted regulation:
Transcription factors without a cited paper, each regulates transcription of Slc38a5: A0A8I5ZMQ8, Hnf4a, Tfap2c, Zfp263 [PAZAR, DoRothEA confidence D]